Pathway: Indole alkaloid biosynthesis - Brachypodium distachyon (stiff brome)
KEGG pathway bdi00901
Organism: Brachypodium distachyon (stiff brome) (Eukaryotes > Plants > Monocots > Grass family)
Genes are placed on KEGG's reference pathway by orthology. The organism may not use every step.
Class: Metabolism > Biosynthesis of other secondary metabolites

[Reactions]
  Vindoline + Catharanthine <=> 3',4'-Anhydrovinblastine (R05858). Catalysed by peroxidase PRX1: 100840057, 100842458.
  L-Tryptophan => Tryptamine. L-Tryptophan <=> Tryptamine + CO2 (R00685, EC 4.1.1.105, 4.1.1.28). Catalysed by aromatic-L-amino-acid/L-tryptophan decarboxylase: 100822828, 100832473, 100832786, 100833411, 100833475, 100833712, 112271623.
